A KEGG organism pathway
Organism: Mycobacterium adipatum (Prokaryotes > Bacteria > Actinomycetota > Mycobacterium)
Projected from a reference pathway through KEGG orthologs, so not all of it need apply to this organism.
Only part of this genome's gene assignments is listed here.

## Reaction sequence 1
Step 1: Phosphatidate => CDP-diacylglycerol. CTP + Phosphatidate <=> Diphosphate + CDP-diacylglycerol (R01799, EC 2.7.7.41). Catalysed by phosphatidate cytidylyltransferase: A7U43_19750.
Step 2: CDP-diacylglycerol => Phosphatidylserine. CDP-diacylglycerol + L-Serine <=> CMP + Phosphatidylserine (R01800, EC 2.7.8.8). Catalysed by CDP-diacylglycerol---serine O-phosphatidyltransferase: A7U43_26775.
Step 3: Phosphatidylserine => Phosphatidylethanolamine. Phosphatidylserine <=> Phosphatidylethanolamine + CO2 (R02055, EC 4.1.1.65). Catalysed by phosphatidylserine decarboxylase: A7U43_26770.

## Further reactions
- 1,2-Diacyl-sn-glycerol => Phosphatidate. ATP + 1,2-Diacyl-sn-glycerol <=> ADP + Phosphatidate (R02240, EC 2.7.1.107). Catalysed by diacylglycerol kinase (ATP): A7U43_13095.
- sn-Glycero-3-phosphocholine => sn-Glycerol 3-phosphate + Choline. sn-Glycero-3-phosphocholine + H2O <=> Choline + sn-Glycerol 3-phosphate (R01030, EC 3.1.4.46). Catalysed by glycerophosphoryl diester phosphodiesterase: A7U43_04650.
- sn-Glycerol 3-phosphate <=> Glycerone phosphate. sn-Glycerol 3-phosphate + NAD+ <=> Glycerone phosphate + NADH + H+ (R00842, EC 1.1.1.94). Catalysed by glycerol-3-phosphate dehydrogenase (NAD(P)+): A7U43_20330, A7U43_25995.
- 1-Acyl-sn-glycerol 3-phosphate => Phosphatidate. Phosphatidate + CoA <=> 1-Acyl-sn-glycerol 3-phosphate + Acyl-CoA (R02241, EC 2.3.1.51). Catalysed by 1-acyl-sn-glycerol-3-phosphate acyltransferase: A7U43_13685.
- sn-Glycerol 3-phosphate <=> Glycerone phosphate. sn-Glycerol 3-phosphate + NADP+ <=> Glycerone phosphate + NADPH + H+ (R00844, EC 1.1.1.94). Catalysed by glycerol-3-phosphate dehydrogenase (NAD(P)+): A7U43_20330, A7U43_25995.
- sn-Glycerol 3-phosphate <=> Glycerone phosphate. sn-Glycerol 3-phosphate + FAD <=> Glycerone phosphate + FADH2 (R00848, EC 1.1.5.3). Catalysed by glycerol-3-phosphate dehydrogenase: A7U43_03940, A7U43_13110, A7U43_23500.
- sn-Glycerol 3-phosphate => 1-Acyl-sn-glycerol 3-phosphate. sn-Glycerol 3-phosphate + Acyl-CoA <=> 1-Acyl-sn-glycerol 3-phosphate + CoA (R00851, EC 2.3.1.15). Catalysed by glycerol-3-phosphate O-acyltransferase: A7U43_11820.
- Ethanolamine <=> Acetaldehyde. Ethanolamine <=> Acetaldehyde + Ammonia (R00749, EC 4.3.1.7). Catalysed by ethanolamine ammonia-lyase large subunit: A7U43_24675; ethanolamine ammonia-lyase small subunit: A7U43_24670.
- sn-Glycero-3-phosphoethanolamine => Ethanolamine + sn-Glycerol 3-phosphate. sn-Glycero-3-phosphoethanolamine + H2O <=> Ethanolamine + sn-Glycerol 3-phosphate (R01470, EC 3.1.4.46). Catalysed by glycerophosphoryl diester phosphodiesterase: A7U43_04650.
- CDP-diacylglycerol => Phosphatidylglycerophosphate. CDP-diacylglycerol + sn-Glycerol 3-phosphate <=> CMP + Phosphatidylglycerophosphate (R01801, EC 2.7.8.5). Catalysed by CDP-diacylglycerol---glycerol-3-phosphate 3-phosphatidyltransferase: A7U43_18910.
- CDP-diacylglycerol + Phosphatidylglycerol => Cardiolipin. Phosphatidylglycerol + CDP-diacylglycerol <=> Cardiolipin + CMP (R02030, EC 2.7.8.41). Catalysed by cardiolipin synthase (CMP-forming): A7U43_15110.

The pathway described above: Glycerophospholipid metabolism - Mycobacterium adipatum
KEGG pathway madi00564
Class: Metabolism > Lipid metabolism

## Modules complete in this genome
- Phosphatidylethanolamine (PE) biosynthesis, PA => PS => PE (M00093)
